# Bacterial chemotaxis - Chitinophaga pendula
KEGG pathway chf02030
Organism: Chitinophaga pendula (Prokaryotes > Bacteria > Bacteroidota > Chitinophaga)
The steps and any description are KEGG's general ones. This genome's genes are matched to them by orthology.
Only part of this genome's gene assignments is listed here.
Class: Cellular Processes > Cell motility

Genes
* KTO58_07430: protein-glutamate O-methyltransferase CheR [K00575; EC 2.1.1.80]
* KTO58_11870: protein-glutamate O-methyltransferase CheR [K00575; EC 2.1.1.80]
* KTO58_07435: chemotaxis protein CheB [K03412; EC 3.1.1.61, 3.5.1.44]
* KTO58_11875: chemotaxis protein CheB [K03412; EC 3.1.1.61, 3.5.1.44]
* KTO58_21730: chemotaxis protein CheB [K03412; EC 3.1.1.61, 3.5.1.44]
* KTO58_21735: hypothetical protein [K13924; EC 2.1.1.80, 3.1.1.61]
